Murein Biosynthesis in Flavobacterium columnare ATCC 49512
Subsystem of EMBL GEMs Flavobacterium columnare ATCC 49512, a genome-scale metabolic model of Flavobacterium columnare ATCC 49512. It holds 9 reactions and 5 genes.
The model file names no subsystems; reactions are grouped by the subsystem or pathway that their identifiers have in BiGG, VMH, KEGG or MetaCyc, so a group may be only a fragment of its pathway.

1. Murein D,D-carboxypeptidase (murein5p3p) (periplasm), EC 3.4.16.4
   H2O + Two linked disacharide pentapeptide and tripeptide murein units (uncrosslinked, middle of chain) -> D-Alanine + Two linked disacharide tetrapeptide and tripeptide murein units (uncrosslinked, middle of chain)  (periplasm)

2. Murein polymerizing transglycosylase
   2 Undecaprenyl-diphospho-N-acetylmuramoyl-(N-acetylglucosamine)-L-ala-D-glu-meso-2,6-diaminopimeloyl-D-ala-D-ala [cytosol] -> 2 H+ [cytosol] + 2 Undecaprenyl diphosphate [cytosol] + Two linked disacharide pentapeptide murein units (uncrosslinked, middle of chain) [periplasm]
   Genes: HUE53_RS04990 or HUE53_RS07710 or WP_014166345.1

3. Murein crosslinking transpeptidase 1A:(A2pm->D-ala) (periplasm)
   Two linked disacharide pentapeptide murein units (uncrosslinked, middle of chain) -> D-Alanine + Two disacharide linked murein units, pentapeptide crosslinked tetrapeptide (A2pm->D-ala) (middle of chain)  (periplasm)
   Genes: mrdA or HUE53_RS07710

4. Murein D,D-carboxypeptidase (murein5px4p) (periplasm), EC 3.4.16.4
   H2O + Two disacharide linked murein units, pentapeptide crosslinked tetrapeptide (A2pm->D-ala) (middle of chain) -> D-Alanine + Two disacharide linked murein units, tetrapeptide corsslinked tetrapeptide (A2pm->D-ala) (middle of chain)  (periplasm)

5. Murein crosslinking transpeptidase 1B:(A2pm->A2pm) (periplasm)
   Two linked disacharide pentapeptide murein units (uncrosslinked, middle of chain) -> D-Alanyl-D-alanine + Two disacharide linked murein units, pentapeptide corsslinked tripeptide (A2pm->A2pm) (middle of chain)  (periplasm)
   Genes: mrdA or HUE53_RS07710

6. Murein L,D-carboxypeptidase (murein5px3p) (periplasm), EC 3.4.17.13
   H2O + Two disacharide linked murein units, pentapeptide corsslinked tripeptide (A2pm->A2pm) (middle of chain) -> D-Alanyl-D-alanine + Two disacharide linked murein units, tripeptide crosslinked tripeptide (A2pm->A2pm) (middle of chain)  (periplasm)

7. Murein polymerizing transglycosylase 2 (three linked units)
   Undecaprenyl-diphospho-N-acetylmuramoyl-(N-acetylglucosamine)-L-ala-D-glu-meso-2,6-diaminopimeloyl-D-ala-D-ala [cytosol] + Two linked disacharide pentapeptide murein units (uncrosslinked, middle of chain) [periplasm] -> H+ [cytosol] + Undecaprenyl diphosphate [cytosol] + Three linked disacharide pentapeptide murein units (uncrosslinked, middle of chain) [periplasm]
   Genes: HUE53_RS07710 or WP_014166345.1 or WP_014166724.1

8. Murein crosslinking transpeptidase 1A:(A2pm->D-ala) (periplasm)
   Three linked disacharide pentapeptide murein units (uncrosslinked, middle of chain) -> 2 D-Alanine + Three disacharide linked murein units (pentapeptide crosslinked tetrapeptide (A2pm->D-ala) tetrapeptide corsslinked tetrapeptide (A2pm->D-ala)) (middle of chain)  (periplasm)
   Genes: mrdA or HUE53_RS07710

9. Murein D,D-carboxypeptidase (murein5px4px4p) (periplasm), EC 3.4.16.4
   H2O + Three disacharide linked murein units (pentapeptide crosslinked tetrapeptide (A2pm->D-ala) tetrapeptide corsslinked tetrapeptide (A2pm->D-ala)) (middle of chain) -> D-Alanine + Three disacharide linked murein units (tetrapeptide crosslinked tetrapeptide (A2pm->D-ala) & tetrapeptide corsslinked tetrapeptide (A2pm->D-ala)) (middle of chain)  (periplasm)